N-acetylneuraminate degradation in Bacillus licheniformis DSM 13 = ATCC 14580

Class: Amino-sugar metabolism. Proteins placed by automatic annotation (unreviewed entries).

Sub-pathway: D-fructose 6-phosphate from N-acetylneuraminate
Step 5 of 5: glucosamine-6-phosphate deaminase (EC 3.5.99.6). Genes: nagB (BL00085, Q62N85), nagB (BL00599, Q65MQ2)
  alpha-D-glucosamine 6-phosphate + H2O = beta-D-fructose 6-phosphate + NH4(+) [RHEA:12172]
